Organism: Metallosphaera yellowstonensis MK1. Proteins placed by automatic annotation (unreviewed entries).

Sub-pathway: AMP from IMP
Step 1 of 2: adenylosuccinate synthase (EC 6.3.4.4). Genes: purA (MetMK1DRAFT_00022850, H2C6U2)
  IMP + L-aspartate + GTP = N(6)-(1,2-dicarboxyethyl)-AMP + GDP + phosphate + 2 H(+) [RHEA:15753]
Step 2 of 2: adenylosuccinate lyase (EC 4.3.2.2). Genes: MetMK1DRAFT_00022880 (H2C6U5)
  N(6)-(1,2-dicarboxyethyl)-AMP = fumarate + AMP [RHEA:16853]
  (2S)-2-[5-amino-1-(5-phospho-beta-D-ribosyl)imidazole-4-carboxamido]succinate = 5-amino-1-(5-phospho-beta-D-ribosyl)imidazole-4-carboxamide + fumarate [RHEA:23920]

Pathway: AMP biosynthesis via de novo pathway (purine metabolism) in Metallosphaera yellowstonensis MK1.
